MapMan bin: RNA biosynthesis > RNA polymerase II-dependent transcription > transcription initiation > TFIIh basal transcription factor complex > core module > component SSL2/XPB
Species: Spirodela polyrhiza
Database: MapMan bin assignment (PLAZA 5.0)
Identifier: 15.3.3.5.1.3
Parent bin: RNA biosynthesis > RNA polymerase II-dependent transcription > transcription initiation > TFIIh basal transcription factor complex > core module

Genes assigned to this bin (1):
- Spipo8G0071200
